Clusters of the STRING functional association network
Organism: Vibrio mimicus

Mixed, incl. Amino acid exporter protein, LeuE-type, and MarR-type HTH domain: rhtB, VM_01095, VM_04220, VM_05125, VM_05130, VM_05225, VM_05955, VM_05960, VM_09580, VM_12950, argP, VM_12960, VM_14570, VM_14575, rarD, VM_14600, VM_14605, VM_15280, VM_15500, VM_15510, VM_15515, VM_15530, VM_15535, VM_15540, VM_15545, VM_15865, VM_15870, VM_15875, VM_15880, VM_18605, VM_18610, VM_18615, VM_18620, VM_19385, VM_19390, VM_19395, VM_19400, VM_19405, VM_19650, VM_20390
Mixed, incl. MarR-type HTH domain, and Bacterial regulatory proteins, tetR family: VM_01095, VM_04220, VM_09580, VM_15280, VM_15510, VM_15515, VM_15530, VM_15535, VM_15540, VM_15545, VM_15865, VM_15870, VM_15875, VM_15880, VM_19385, VM_19390, VM_19395, VM_19400, VM_19405, VM_19650
Mixed, incl. MarR-type HTH domain, and Gamma-glutamyltranspeptidase: VM_09580, VM_15510, VM_15515, VM_15865, VM_15870, VM_15875, VM_15880, VM_19385, VM_19390, VM_19395, VM_19400, VM_19405, VM_19650
Mixed, incl. Transcriptional regulator MarR-type, conserved site, and Sulfite exporter TauE/SafE: VM_19385, VM_19390, VM_19395, VM_19400, VM_19405
Mixed, incl. Queuosine biosynthesis, and tRNA-dihydrouridine synthase: trmA, rimO, rsmF, queC, queE, queD, dusC, miaB, queF, thiI, rlmN, tgt, queA, prfC, VM_13020, VM_13090, trmB, dusA, queG, prmA, dusB, fis, folE
Mixed, incl. AhpD-like, and Protein of unknown function DUF1289: VM_01095, VM_04220, VM_15280, VM_15530, VM_15535, VM_15540, VM_15545
Mixed, incl. tRNA-dihydrouridine synthase, and Elongator protein 3, MiaB family, Radical SAM: trmA, rimO, rsmF, dusC, miaB, thiI, rlmN, prfC, VM_13020, VM_13090, trmB, dusA, prmA, dusB, fis
Mixed, incl. Amino acid exporter protein, LeuE-type, and Cupin domain: rhtB, VM_05125, VM_05130, VM_05225, VM_05955, VM_05960, VM_12950, argP, VM_12960, VM_14570, VM_14575, rarD, VM_14600, VM_14605, VM_15500, VM_18605, VM_18610, VM_18615, VM_18620, VM_20390
Mixed, incl. Amino acid exporter protein, LeuE-type, and Cupin domain: rhtB, VM_05125, VM_05130, VM_05225, VM_05955, VM_05960, VM_12950, argP, VM_12960, VM_15500, VM_18605, VM_18610, VM_18615, VM_18620, VM_20390
Amino acid exporter protein, LeuE-type: rhtB, VM_05225, VM_15500, VM_18605, VM_20390
Mixed, incl. Putative methyltransferase , and THUMP domain: trmA, rsmF, thiI, VM_13020, trmB, prmA
Mixed, incl. Cupin domain, and Protein of unknown function (DUF541): VM_05125, VM_05130, VM_05955, VM_05960, VM_12950, argP, VM_12960
Mixed, incl. Coenzyme F420 binding, and Amino acid exporter protein, LeuE-type: VM_14570, VM_14575, rarD, VM_14600, VM_14605
Mixed, incl. alanine-tRNA ligase activity, and Hydroxyacylglutathione hydrolase activity: VM_18460, VM_18465, VM_18470, VM_18475, VM_18480
Mixed, incl. Major facilitator superfamily domain, and Small multidrug resistance protein: VM_00325, VM_00830, typA, VM_00840, VM_00845, dtd, VM_00855, VM_01705, rumA, VM_04230, VM_06985, VM_07425, VM_07875, VM_07880, VM_09560, VM_09565, VM_09570, VM_09575, VM_10200, VM_10235, VM_10240, VM_10245, VM_10255, VM_10260, VM_12605, VM_15525, VM_15565, VM_15570, VM_15575, VM_15745, VM_15750, VM_16835, VM_16840, VM_17605, VM_17610, VM_18705, VM_18855, VM_18860, VM_19335, VM_19350, VM_20030, VM_20035
Mixed, incl. Suppression of phagosomal maturation, and Small multidrug resistance protein: VM_00325, VM_00830, typA, VM_00840, VM_00845, dtd, VM_00855, VM_01705, rumA, VM_04230, VM_06985, VM_07425, VM_07875, VM_07880, VM_09560, VM_09565, VM_09570, VM_09575, VM_12605, VM_15525, VM_15745, VM_15750, VM_17605, VM_17610, VM_18705, VM_19335, VM_20030, VM_20035
Mixed, incl. Suppression of phagosomal maturation, and Small multidrug resistance protein: VM_00325, VM_01705, rumA, VM_04230, VM_06985, VM_07875, VM_07880, VM_09560, VM_09565, VM_09570, VM_09575, VM_15525, VM_15745, VM_15750, VM_17605, VM_17610, VM_18705, VM_19335, VM_20030, VM_20035
Suppression of phagosomal maturation, and Small multidrug resistance protein: VM_00325, VM_06985, VM_07875, VM_07880, VM_09560, VM_09565, VM_09570, VM_09575, VM_15525, VM_17605, VM_17610, VM_18705, VM_20030, VM_20035
Sugar transporter, conserved site, and Major Facilitator Superfamily: VM_00325, VM_06985, VM_07880, VM_18705, VM_20030, VM_20035
Mixed, incl. TRAM domain, and Fatty acid elongation: VM_01705, rumA, VM_04230, VM_15745, VM_15750, VM_19335
Mixed, incl. AAA domain, and UDP-N-acetylglucosamine metabolic process: VM_00830, typA, VM_00840, VM_00845, dtd, VM_00855
Mostly uncharacterized, incl. YhhN family, and NmrA-like family: VM_10200, VM_10235, VM_10240, VM_10245, VM_10255, VM_10260, VM_16835, VM_16840, VM_18855, VM_18860, VM_19350
Mixed, incl. YhhN family, and NmrA-like family: VM_10200, VM_16835, VM_16840, VM_18855, VM_18860, VM_19350
Mixed, incl. Stomatin/HflK family, and NAD-dependent epimerase/dehydratase: VM_10235, VM_10240, VM_10245, VM_10255, VM_10260
Mixed, incl. Formamide metabolic process, and Polyamine metabolic process: VM_04735, VM_04740, VM_04745, VM_04750, mgtE-2, VM_06835, nspC, VM_07895, VM_07900, VM_08825, hutC, hutI, hutG, hutU, hutH, VM_18365, VM_18370, VM_18375, VM_18910, VM_18915, VM_18920, speF, VM_19945, VM_19950, VM_20520, VM_20525, VM_20535, VM_20540, speA, speB
Mixed, incl. Polyamine metabolic process, and Divalent cation transporter: VM_04735, VM_04740, VM_04745, VM_04750, mgtE-2, VM_06835, nspC, speF, VM_19945, VM_19950, VM_20520, VM_20525, VM_20535, VM_20540, speA, speB
DNA binding HTH domain, AraC-type, and KR domain: VM_04735, VM_04740, VM_04745, VM_04750, VM_20540
Polyamine metabolic process: VM_06835, nspC, speF, VM_19950, speA, speB
Mixed, incl. Histidine metabolism, and Nucleobase catabolic process: VM_07895, VM_07900, VM_08825, hutC, hutI, hutG, hutU, hutH, VM_18365, VM_18370, VM_18375
Histidine metabolism: hutC, hutI, hutG, hutU, hutH
tRNA-dihydrouridine synthase, and Translation release factor activity: dusC, prfC, dusA, dusB, fis
Mostly uncharacterized, incl. AsnC-type HTH domain, and Leucyltransferase activity: VM_00335, VM_03795, VM_04080, VM_05550, bpt, aat, VM_06385, VM_06390, VM_06885, rlmF, VM_06895, VM_09355, VM_09795, tesB, VM_09805, VM_11205, VM_11210, VM_15555, VM_15560, VM_15810, VM_15815, VM_15820, VM_15825, VM_16990, VM_16995, VM_17000, VM_17005, VM_17075, VM_17955, VM_17960, VM_19100, VM_19410, VM_19415, VM_19975, VM_19980, VM_19990, VM_19995, VM_20005, VM_20010, VM_20040, rlmC, VM_20705
Mostly uncharacterized, incl. acyl-CoA hydrolase activity, and RmlC-like cupin domain superfamily: VM_03795, VM_04080, VM_06885, rlmF, VM_06895, VM_09355, VM_09795, tesB, VM_11205, VM_11210, VM_15555, VM_15560, VM_15810, VM_15815, VM_15820, VM_15825, VM_16990, VM_16995, VM_17000, VM_17005, VM_17075, VM_19100, VM_19410, VM_19415, VM_19975, VM_19980, VM_19990, VM_19995, VM_20005, VM_20010, VM_20040, rlmC, VM_20705
Mostly uncharacterized, incl. Cupin domain, and Amine oxidase: VM_03795, VM_04080, VM_06885, rlmF, VM_06895, VM_09355, VM_11205, VM_11210, VM_15820, VM_15825, VM_16990, VM_16995, VM_17000, VM_17005, VM_19410, VM_19415, VM_20705
Mostly uncharacterized, incl. Cupin domain, and Amine oxidase: VM_06885, rlmF, VM_06895, VM_09355, VM_11205, VM_11210, VM_15820, VM_15825, VM_19410, VM_19415, VM_20705
Mixed, incl. rRNA (adenine-N6-)-methyltransferase activity, and Ketone catabolic process: VM_06885, rlmF, VM_06895, VM_09355, VM_19410, VM_19415
Mixed, incl. GIY-YIG endonuclease, and Regulation of signaling: VM_03795, VM_04080, VM_16990, VM_16995, VM_17000, VM_17005
Mixed, incl. acyl-CoA hydrolase activity, and Amidohydrolase 3: VM_09795, tesB, VM_15555, VM_15560, VM_17075, VM_19100, VM_19975, VM_19980, VM_19990, VM_19995, VM_20005, VM_20010
Mixed, incl. Amidohydrolase 3, and RNA methyltransferase TrmJ/LasT: VM_09795, tesB, VM_15555, VM_15560, VM_17075, VM_19100
Mixed, incl. Long-chain fatty acyl-CoA binding, and Transcription regulator, HTH DeoR-type, conserved site: VM_19975, VM_19980, VM_19990, VM_19995, VM_20005, VM_20010
